L-methionine biosynthesis via de novo pathway in Oryzias javanicus

Class: Amino-acid biosynthesis. Proteins placed by automatic annotation (unreviewed entries).

Sub-pathway: L-methionine from L-homocysteine (MetH route)
Step 1 of 1: methionine synthase (EC 2.1.1.13). Genes: OJAV_G00194440 (A0A3S2MIC9)
  (6S)-5-methyl-5,6,7,8-tetrahydrofolate + L-homocysteine = (6S)-5,6,7,8-tetrahydrofolate + L-methionine [RHEA:11172]

Not placed at a step:
Other members. Genes: OJAV_G00037400 (A0A3S2PF26), OJAV_G00037390 (A0A3S2Q8Z3), OJAV_G00123060 (A0A437CT70), OJAV_G00087470 (A0A437CZ37)
